AMP biosynthesis via salvage pathway in Pyrrhoderma noxium

Class: Purine metabolism. Proteins placed by automatic annotation (unreviewed entries).

Sub-pathway: AMP from adenine
Step 1 of 1: adenine phosphoribosyltransferase (EC 2.4.2.7). Genes: PNOK_0441400 (A0A286UIP8), PNOK_0369400 (A0A286UN68)
  AMP + diphosphate = 5-phospho-alpha-D-ribose 1-diphosphate + adenine [RHEA:16609]

Sub-pathway: AMP from adenosine
Step 1 of 1: adenosine kinase (EC 2.7.1.20). Genes: PNOK_0253700 (A0A286USL3)
  adenosine + ATP = AMP + ADP + H(+) [RHEA:20824]
